D-alanine biosynthesis in Cytobacillus firmus

Class: Amino-acid biosynthesis. Proteins placed by automatic annotation (unreviewed entries).

Sub-pathway: D-alanine from L-alanine
Step 1 of 1: alanine racemase (EC 5.1.1.1). Genes: DFO70_11625 (A0A366JKD1)
  L-alanine = D-alanine [RHEA:20249]
